DNA replication in Xanthomonas hortorum pv. vitians

Class: Genetic information processing. Proteins placed by automatic annotation (unreviewed entries).

Member: ribonucleoside-diphosphate reductase (EC 1.17.4.1). Genes: nrdE (CFBP498_10260, A0A6V7C6H4), nrdB (CFBP498_10270, A0A6V7C6H9)
  a 2'-deoxyribonucleoside 5'-diphosphate + [thioredoxin]-disulfide + H2O = a ribonucleoside 5'-diphosphate + [thioredoxin]-dithiol [RHEA:23252]
